Hydrolases: acting on acid anhydrides (EC 3.6) in the metabolic network seed_Seed300852_3 of Thermus thermophilus (strain ATCC 27634 / DSM 579 / HB8)

- P1,P4-bis(5'-uridyl)-tetraphosphate uridylohydrolase (rxn00714): P(1),P(4)-bis(uridin-5'-yl) tetraphosphate + H2O => UTP + UMP + 6 H(+) [cytoplasm]. Genes: peg.1423. EC 3.6.1.17
- Teichoic acid (unsubstituted) export (rxn10194): all-trans-undecaprenyl phosphate + glycerol teichoic acid (n=45), linked, unsubstituted <=> Peptidoglycan polymer (n-1 subunits) + Prenol-45n teichoic acid [cytoplasm]. EC 3.6.3.40
- Teichoic acid (glucose substituted) export (rxn10195): Prenol-45n teichoic acid-glucose substituted + Peptidoglycan polymer (n-1 subunits) <=> all-trans-undecaprenyl phosphate + glycerol teichoic acid (n=45), linked, glucose substituted [cytoplasm]. EC 3.6.3.40
- Teichoic acid (D-alanine substituted) export (rxn10196): Prenol-45n teichoic acid-alanine substituted + Peptidoglycan polymer (n-1 subunits) <=> all-trans-undecaprenyl phosphate + glycerol teichoic acid (n=45), linked, D-ala substituted [cytoplasm]. EC 3.6.3.40
- diphosphate phosphohydrolase (rxn00001): diphosphate + H2O => H(+) + 2 phosphate [cytoplasm]. Genes: peg.1711. EC 3.6.1.1
- 2'-Deoxyguanosine 5'-triphosphate diphosphohydrolase (rxn01351): dGTP + H2O => diphosphate + H(+) + dGMP [cytoplasm]. Genes: peg.1693. EC 3.6.1.55, 3.6.1.8
- 2'-Deoxyinosine-5'-triphosphate pyrophosphohydrolase (rxn02518): dITP + H2O => diphosphate + dIMP + H(+) [cytoplasm]. Genes: peg.1693. EC 3.6.1.66, 3.6.1.9
- Phosphoribosyl-ATP pyrophosphohydrolase (rxn02834): 1-(5-phospho-beta-D-ribosyl)-ATP + H2O => diphosphate + H(+) + 1-(5-phospho-beta-D-ribosyl)-5'-AMP [cytoplasm]. Genes: peg.1756. EC 3.6.1.31
- ATP phosphohydrolase (rxn00062): ATP + H2O => ADP + H(+) + phosphate [cytoplasm]. EC 3.6.4.13, 5.6.2.4, 3.6.4.12, 5.6.2.3
- XTP pyrophosphohydrolase (rxn01962): XTP + H2O => XMP + diphosphate + H(+) [cytoplasm]. Genes: peg.1693. EC 3.6.1.66, 3.6.1.9
- GTP diphosphohydrolase (diphosphate-forming) (rxn00301): GTP + H2O => GMP + diphosphate + H(+) [cytoplasm]. Genes: peg.1693. EC 3.6.1.55, 3.6.1.9, 3.6.1.8
- Uridine triphosphate pyrophosphohydrolase (rxn00463): UTP + H2O => diphosphate + UMP + H(+) [cytoplasm]. Genes: peg.1693. EC 3.6.1.9
- Inosine 5'-triphosphate pyrophosphohydrolase (rxn00514): ITP + H2O => IMP + diphosphate + H(+) [cytoplasm]. Genes: peg.1693. EC 3.6.1.66, 3.6.1.9
- undecaprenyl-diphosphate phosphohydrolase (rxn03901): di-trans,octa-cis-undecaprenyl diphosphate + H2O => all-trans-undecaprenyl phosphate + H(+) + phosphate [cytoplasm]. Genes: peg.203. EC 3.6.1.27
- R04621 (rxn03168): Dihydroneopterin phosphate + H2O => Dihydroneopterin + phosphate [cytoplasm]. Genes: peg.543. EC 3.6.1.-
- ADP-ribose ribophosphohydrolase (rxn00775): ADP-beta-D-ribose + H2O => alpha-D-ribofuranose 5-phosphate + AMP + 2 H(+) [cytoplasm]. Genes: peg.920 or peg.686. EC 3.6.1.13, 3.6.1.53
- R04638 (rxn03173): 7,8-Dihydroneopterin 3'-triphosphate + H2O => diphosphate + Dihydroneopterin phosphate + 2 H(+) [cytoplasm]. Genes: peg.543. EC 3.6.1.67
- 3-Phospho-D-glyceroyl phosphate phosphohydrolase (rxn01103): (2R)-3-phospho-glyceroyl phosphate + H2O => H(+) + (2R)-3-phosphoglycerate + phosphate [cytoplasm]. Genes: peg.18. EC 3.6.1.7
- Acetyl phosphate phosphohydrolase (rxn00227): acetyl phosphate + H2O => H(+) + acetate + phosphate [cytoplasm]. Genes: peg.18. EC 3.6.1.7
- dUTP nucleotidohydrolase (rxn01519): dUTP + H2O => diphosphate + H(+) + dUMP [cytoplasm]. Genes: peg.1693. EC 3.6.1.23
